A KEGG organism pathway
Organism: Leuconostoc suionicum (Prokaryotes > Bacteria > Bacilli > Leuconostoc)
Derived from the reference map by orthology, which does not show that the pathway is active here.

[Reactions]
  5-Oxopentanoate <=> Glutarate. 5-Oxopentanoate + NAD+ + H2O <=> Glutarate + NADH + H+ (R02401, EC 1.2.1.20). Catalysed by succinate-semialdehyde dehydrogenase / glutarate-semialdehyde dehydrogenase: A6B45_02360.
  Acetoacetyl-CoA => Acetyl-CoA. 2 Acetyl-CoA <=> CoA + Acetoacetyl-CoA (R00238, EC 2.3.1.9). Catalysed by acetyl-CoA C-acetyltransferase: A6B45_03835.
  Enzyme N6-(dihydrolipoyl)lysine => Enzyme N6-(lipoyl)lysine. Enzyme N6-(dihydrolipoyl)lysine + NAD+ <=> Enzyme N6-(lipoyl)lysine + NADH + H+ (R07618, EC 1.8.1.4). Catalysed by dihydrolipoyl dehydrogenase: A6B45_03580.

This pathway is Lysine degradation - Leuconostoc suionicum.
KEGG pathway lsu00310
Class: Metabolism > Amino acid metabolism
